Coenzyme metabolism > tetrapyrrol biosynthesis > heme biosynthesis and modification > heme oxygenase
Lolium perenne, MapMan bin assignment (PLAZA 5.0)

Identifier: 7.12.5.2
Parent bin: Coenzyme metabolism > tetrapyrrol biosynthesis > heme biosynthesis and modification

Genes assigned to this bin (3):
- V3.Lp_chr4_0G18114
- V3.Lp_chr7_0.1G8836
- V3.Lp_chr7_0.1G8842
